MapMan bin: Protein modification > glycosylation > O-linked glycosylation > hydroxyproline O-linked glycosylation > arabinosyltransferase (XEG113)
Species: Chlamydomonas reinhardtii
Database: MapMan bin assignment (PLAZA 5.0)
Identifier: 18.1.2.1.3
Parent bin: Protein modification > glycosylation > O-linked glycosylation > hydroxyproline O-linked glycosylation

Genes assigned to this bin (3):
- CHLRE_07g332500v5 (uncharacterized protein)
- CHLRE_13g568200v5 (uncharacterized protein)
- CHLRE_14g629000v5 (uncharacterized protein)
